A KEGG organism pathway
Organism: Sulfurospirillum sp. 1612 (Prokaryotes > Bacteria > Campylobacterota > Sulfurospirillum)
The steps and any description are KEGG's general ones. This genome's genes are matched to them by orthology.
Only part of this genome's gene assignments is listed here.

Reaction sequence 1 (genes listed for only part of it):
1. L-Valine <=> 3-Methyl-2-oxobutanoic acid. Reaction R01214.
2. 3-Methyl-2-oxobutanoic acid => 2-Dehydropantoate. 5,10-Methylenetetrahydrofolate + 3-Methyl-2-oxobutanoic acid + H2O <=> Tetrahydrofolate + 2-Dehydropantoate (R01226, EC 2.1.2.11). Catalysed by 3-methyl-2-oxobutanoate hydroxymethyltransferase: panB (SFB89_03105).
3. 2-Dehydropantoate <=> (R)-Pantoate. Reaction R02472.
4. New starting compound: L-Aspartate => beta-Alanine. L-Aspartate <=> beta-Alanine + CO2 (R00489, EC 4.1.1.11). Catalysed by aspartate 1-decarboxylase: panD (SFB89_10445).
5. (R)-Pantoate + beta-Alanine => Pantothenate. ATP + (R)-Pantoate + beta-Alanine <=> AMP + Diphosphate + Pantothenate (R02473, EC 6.3.2.1). Catalysed by pantoate--beta-alanine ligase: panC (SFB89_09610).

Further reactions:
Pantetheine 4'-phosphate <=> Dephospho-CoA. ATP + Pantetheine 4'-phosphate <=> Diphosphate + Dephospho-CoA (R03035, EC 2.7.7.3). Catalysed by pantetheine-phosphate adenylyltransferase: coaD (SFB89_05970).
CoA + Apo-[acyl-carrier protein] => Acyl-carrier protein + Adenosine 3',5'-bisphosphate. CoA + Apo-[acyl-carrier protein] <=> Adenosine 3',5'-bisphosphate + Acyl-carrier protein (R01625, EC 2.7.8.7). Catalysed by holo-[acyl-carrier protein] synthase: acpS (SFB89_06495).
Pyruvate => (S)-2-Acetolactate. (S)-2-Acetolactate + CO2 <=> 2 Pyruvate (R00226, EC 2.2.1.6). Catalysed by acetolactate synthase I/II/III large subunit: SFB89_05925; acetolactate synthase I/III small subunit: ilvN (SFB89_05930).
(S)-2-Acetolactate => (R)-2,3-Dihydroxy-3-methylbutanoate. (R)-2,3-Dihydroxy-3-methylbutanoate + NADP+ <=> (S)-2-Acetolactate + NADPH + H+ (R04439, EC 1.1.1.86). Catalysed by ketol-acid reductoisomerase: ilvC (SFB89_05080).
(R)-2,3-Dihydroxy-3-methylbutanoate => 3-Methyl-2-oxobutanoic acid. (R)-2,3-Dihydroxy-3-methylbutanoate <=> 3-Methyl-2-oxobutanoic acid + H2O (R04441, EC 4.2.1.9). Catalysed by dihydroxy-acid dehydratase: ilvD (SFB89_00185).

The pathway described above: Pantothenate and CoA biosynthesis - Sulfurospirillum sp. 1612
KEGG pathway sulu00770
Class: Metabolism > Metabolism of cofactors and vitamins

Modules complete in this genome:
Valine/isoleucine biosynthesis, pyruvate => valine / 2-oxobutanoate => isoleucine (M00019)
Coenzyme A biosynthesis, pantothenate => CoA (M00120)
